# Protein modification > phosphorylation > protein tyrosine phosphatase (PTP) superfamily > PTP phosphatase (LMW)

Organism: Asparagus officinalis
Source: MapMan bin assignment (PLAZA 5.0)

Genes assigned to this bin (1):
- evm.TU.AsparagusV1_10.1730.V1.1

Identifier: 18.4.24.2
Parent bin: Protein modification > phosphorylation > protein tyrosine phosphatase (PTP) superfamily
